Coenzyme A biosynthesis in Streptomyces cyaneogriseus subsp. noncyanogenus

Class: Cofactor biosynthesis. Proteins placed by automatic annotation (unreviewed entries).

Sub-pathway: CoA from (R)-pantothenate
Step 1 of 5: pantothenate kinase (EC 2.7.1.33). Genes: coaX (TU94_14810, A0A0C5FRC7), coaA (TU94_19700, A0A0C5FTI4)
  (R)-pantothenate + ATP = (R)-4'-phosphopantothenate + ADP + H(+) [RHEA:16373]
Step 3 of 5: phosphopantothenoylcysteine decarboxylase (EC 4.1.1.36); phosphopantothenate--cysteine ligase (CTP) (EC 6.3.2.5). Genes: coaBC (TU94_06065, A0A0C5FMV2)
  N-[(R)-4-phosphopantothenoyl]-L-cysteine + H(+) = (R)-4'-phosphopantetheine + CO2 [RHEA:16793]
  (R)-4'-phosphopantothenate + L-cysteine + CTP = N-[(R)-4-phosphopantothenoyl]-L-cysteine + CMP + diphosphate + H(+) [RHEA:19397]
Step 4 of 5: pantetheine-phosphate adenylyltransferase (EC 2.7.7.3). Genes: coaD (TU94_23560, A0A0C5G6Z1)
  (R)-4'-phosphopantetheine + ATP + H(+) = 3'-dephospho-CoA + diphosphate [RHEA:19801]
Step 5 of 5: dephospho-CoA kinase (EC 2.7.1.24). Genes: coaE (TU94_08560, A0A0C5G0C5)
  3'-dephospho-CoA + ATP = ADP + CoA + H(+) [RHEA:18245]
